Protoporphyrin-IX biosynthesis in Lentibacillus cibarius

Class: Porphyrin-containing compound metabolism. Proteins placed by automatic annotation (unreviewed entries).

Sub-pathway: 5-aminolevulinate from L-glutamyl-tRNA(Glu)
Step 1 of 2: glutamyl-tRNA reductase (EC 1.2.1.70). Genes: hemA (FH966_14680, A0A549YLU1)
  (S)-4-amino-5-oxopentanoate + tRNA(Glu) + NADP(+) = L-glutamyl-tRNA(Glu) + NADPH + H(+) [RHEA:12344]
Step 2 of 2: glutamate-1-semialdehyde 2,1-aminomutase (EC 5.4.3.8). Genes: hemL (FH966_08015, A0A549YIE2), hemL (FH966_14655, A0A549YLS6)
  (S)-4-amino-5-oxopentanoate = 5-aminolevulinate [RHEA:14265]

Sub-pathway: coproporphyrinogen-III from 5-aminolevulinate
Step 1 of 4: porphobilinogen synthase (EC 4.2.1.24). Genes: hemB (FH966_14660, A0A549YLU9)
  2 5-aminolevulinate = porphobilinogen + 2 H2O + H(+) [RHEA:24064]
Step 3 of 4: uroporphyrinogen-III synthase (EC 4.2.1.75). Genes: FH966_14665 (A0A549YLS9)
  hydroxymethylbilane = uroporphyrinogen III + H2O [RHEA:18965]
Step 4 of 4: uroporphyrinogen decarboxylase (EC 4.1.1.37). Genes: hemE (FH966_09265, A0A549YJ28)
  uroporphyrinogen III + 4 H(+) = coproporphyrinogen III + 4 CO2 [RHEA:19865]
